FMN biosynthesis in Streptomyces triticiradicis

Class: Cofactor biosynthesis. Proteins placed by automatic annotation (unreviewed entries).

Sub-pathway: FMN from riboflavin (ATP route)
Step 1 of 1: riboflavin kinase (EC 2.7.1.26); FAD synthase (EC 2.7.7.2). Genes: F8144_43005 (A0A7J5D1Q6)
  riboflavin + ATP = FMN + ADP + H(+) [RHEA:14357]
  FMN + ATP + H(+) = FAD + diphosphate [RHEA:17237]
